A KEGG organism pathway
Organism: Leptotrichia shahii (Prokaryotes > Bacteria > Fusobacteriota > Leptotrichia)
The steps and any description are KEGG's general ones. This genome's genes are matched to them by orthology.

[Genes]
- JCM16776_0273: DNA-directed RNA polymerase subunit beta [K03043; EC 2.7.7.6]
- JCM16776_0275: DNA-directed RNA polymerase subunit beta' [K03046; EC 2.7.7.6]
- JCM16776_1423: DNA-directed RNA polymerase subunit alpha [K03040; EC 2.7.7.6]
- JCM16776_0277: hypothetical protein [K03060; EC 2.7.7.6]
- JCM16776_1930: hypothetical protein [K03048]

Name of this pathway: RNA polymerase - Leptotrichia shahii
KEGG pathway lsz03020
Class: Genetic Information Processing > Transcription
